A KEGG organism pathway
Organism: Microbacterium maritypicum (Prokaryotes > Bacteria > Actinomycetota > Microbacterium)
The steps and any description are KEGG's general ones. This genome's genes are matched to them by orthology.

Reactions
- N-Monomethyl-2-aminoethylphosphonate => Phosphonoacetaldehyde. N-Monomethyl-2-aminoethylphosphonate + Oxygen + H2O <=> Phosphonoacetaldehyde + Methylamine + Hydrogen peroxide (R13384, EC 1.5.3.27). Catalysed by 2-(methylaminoethyl)phosphonate oxidase: NMQ05_15155.
- 2-Aminoethylphosphonate => Phosphonoacetaldehyde. 2-Aminoethylphosphonate + Oxygen + H2O <=> Phosphonoacetaldehyde + Ammonia + Hydrogen peroxide (R13389, EC 1.5.3.27). Catalysed by 2-(methylaminoethyl)phosphonate oxidase: NMQ05_15155.

Name of this pathway: Phosphonate and phosphinate metabolism - Microbacterium maritypicum
KEGG pathway mliq00440
Class: Metabolism > Metabolism of other amino acids

Natural products containing carbon-phosphorous bonds, so-called C-P compounds, are derivatives of phosphonate and phosphinate with substitution of alkyl group for hydrogen of phosphorus-hydrogen bonds. C-P compounds have been found in many organisms, but only protists and bacteria, mostly Actinobacteria, have biosynthetic capacity. A common reaction in the biosynthetic pathway is C-P bond forming reaction from phosphoenolpyruvate (PEP) to phosphonopyruvate (PnPy) catalyzed by PEP phosphomutase. 2-Aminoethylphosphonate (AEP) is the most abundant C-P compound in the natural world. AEP derivatives include phosphonoprotein, phosphonoglycan, and phosphonolipid. Other known C-P compounds are bioactive substances used in medicine (antibiotics) and agriculture (herbicide) such as fosfomycin, FR-33289, rhizocticin, and bialaphos.
